Pyridoxine 5'-phosphate biosynthesis in Endobacter medicaginis

Class: Cofactor biosynthesis. Proteins placed by automatic annotation (unreviewed entries).

Sub-pathway: pyridoxine 5'-phosphate from D-erythrose 4-phosphate
Step 5 of 5: pyridoxine 5'-phosphate synthase (EC 2.6.99.2). Genes: pdxJ (FHR90_000837, A0A839V0E4)
  3-amino-2-oxopropyl phosphate + 1-deoxy-D-xylulose 5-phosphate = pyridoxine 5'-phosphate + phosphate + 2 H2O + H(+) [RHEA:15265]
